EMBL GEMs Pseudothermotoga hypogea DSM 11164 NBRC 106472: Pentose phosphate pathway
Organism: Pseudothermotoga hypogea DSM 11164 NBRC 106472
9 reactions and 11 genes.
The model file names no subsystems; reactions are grouped by the subsystem or pathway that their identifiers have in BiGG, VMH, KEGG or MetaCyc, so a group may be only a fragment of its pathway.

1. 2-dehydro-3-deoxy-phosphogluconate aldolase, EC 4.1.2.55
   2-Dehydro-3-deoxy-D-gluconate 6-phosphate → Glyceraldehyde 3-phosphate + Pyruvate  (cytosol)
   Genes: WP_031503147.1 or WP_031504891.1

2. Transaldolase, EC 2.2.1.2
   Glyceraldehyde 3-phosphate + Sedoheptulose 7-phosphate ⇌ D-Erythrose 4-phosphate + D-Fructose 6-phosphate  (cytosol)
   Genes: WP_031504984.1

3. Sedoheptulose 1,7-bisphosphate D-glyceraldehyde-3-phosphate-lyase, EC 4.1.2.13
   Sedoheptulose 1,7-bisphosphate ⇌ Dihydroxyacetone phosphate + D-Erythrose 4-phosphate  (cytosol)
   Genes: WP_031505382.1

4. Transketolase, EC 2.2.1.1
   D-Erythrose 4-phosphate + D-Xylulose 5-phosphate ⇌ D-Fructose 6-phosphate + Glyceraldehyde 3-phosphate  (cytosol)
   Genes: WP_031502468.1 or (WP_031505361.1 and WP_051368773.1)

5. Transketolase, EC 2.2.1.1
   Alpha-D-Ribose 5-phosphate + D-Xylulose 5-phosphate ⇌ Glyceraldehyde 3-phosphate + Sedoheptulose 7-phosphate  (cytosol)
   Genes: WP_031502468.1 or (WP_031505361.1 and WP_051368773.1)

6. Phosphofructokinase (s7p), EC 2.7.1.11
   ATP + Sedoheptulose 7-phosphate → ADP + H+ + Sedoheptulose 1,7-bisphosphate  (cytosol)
   Genes: WP_031504033.1

7. Phosphogluconate dehydrogenase, EC 1.1.1.44
   6-Phospho-D-gluconate + NADP+ → CO2 + NADPH + D-Ribulose 5-phosphate  (cytosol)
   Genes: WP_031505071.1

8. Ribulose 5-phosphate 3-epimerase, EC 5.1.3.1
   D-Ribulose 5-phosphate ⇌ D-Xylulose 5-phosphate  (cytosol)
   Genes: WP_031504711.1

9. Ribose-5-phosphate isomerase, EC 5.3.1.6
   Alpha-D-Ribose 5-phosphate ⇌ D-Ribulose 5-phosphate  (cytosol)
   Genes: WP_031503847.1

Genes: WP_031503147.1, WP_031504891.1, WP_031505382.1, WP_031505071.1, WP_031504033.1, WP_031504711.1, WP_031503847.1, WP_031504984.1, WP_031502468.1, WP_031505361.1, WP_051368773.1